Ubiquinone biosynthesis in Alishewanella aestuarii B11

Class: Cofactor biosynthesis. Proteins placed by automatic annotation (unreviewed entries).

Member: chorismate lyase (EC 4.1.3.40). Genes: ubiC (AEST_06150, J2IHN6)
  chorismate = 4-hydroxybenzoate + pyruvate [RHEA:16505]
Member: 4-hydroxybenzoate polyprenyltransferase (EC 2.5.1.39). Genes: ubiA (AEST_06160, J1YEC6)
  all-trans-octaprenyl diphosphate + 4-hydroxybenzoate = 4-hydroxy-3-(all-trans-octaprenyl)benzoate + diphosphate [RHEA:27782]
Member: 2-methoxy-6-polyprenyl-1,4-benzoquinol methylase (EC 2.1.1.201); demethylmenaquinone methyltransferase (EC 2.1.1.163). Genes: ubiE (AEST_27250, J2ICR0)
  a 2-methoxy-6-(all-trans-polyprenyl)benzene-1,4-diol + S-adenosyl-L-methionine = a 5-methoxy-2-methyl-3-(all-trans-polyprenyl)benzene-1,4-diol + S-adenosyl-L-homocysteine + H(+) [RHEA:28286]
  a 2-demethylmenaquinol + S-adenosyl-L-methionine = a menaquinol + S-adenosyl-L-homocysteine + H(+) [RHEA:42640]
Member: 4-hydroxy-3-polyprenylbenzoate decarboxylase (EC 4.1.1.98). Genes: ubiD (AEST_27980, J1Y9C5)
  a 4-hydroxy-3-(all-trans-polyprenyl)benzoate + H(+) = a 2-(all-trans-polyprenyl)phenol + CO2 [RHEA:41680]
Member: 3-demethylubiquinol 3-O-methyltransferase (EC 2.1.1.64); 2-polyprenyl-6-hydroxyphenol methylase (EC 2.1.1.222). Genes: ubiG (AEST_17640, J1YC57)
  a 3-demethylubiquinol + S-adenosyl-L-methionine = a ubiquinol + S-adenosyl-L-homocysteine + H(+) [RHEA:44380]
  a 3-(all-trans-polyprenyl)benzene-1,2-diol + S-adenosyl-L-methionine = a 2-methoxy-6-(all-trans-polyprenyl)phenol + S-adenosyl-L-homocysteine + H(+) [RHEA:31411]
Other members. Genes: ubiB (AEST_27270, J1QG24), ubiV (AEST_24760, J1QH21), AEST_11780 (J1QKI2), AEST_08820 (J1QLU0), ubiK (AEST_01870, J1QNE8), ubiJ (AEST_27260, J1Y9K6), ubiU (AEST_24750, J1YAG6), ubiT (AEST_24740, J2IDP7), AEST_11790 (J2IFV9)
